Protein degradation > 26S proteasome > 20S core protease > alpha-type subunits > alpha type-2 component
Cyanidioschyzon merolae, MapMan bin assignment (Mercator4 X4, Ensembl Plants 39)

Identifier: 19.2.1.1.2
Parent bin: Protein degradation > 26S proteasome > 20S core protease > alpha-type subunits

Genes assigned to this bin (1):
- CYME_CML273C (20S core proteasome subunit alpha 2)
